Organism: Mus musculus (translated from human by orthology)

Regulation collected from pathway and interaction resources:
Atm (Serine-protein kinase ATM) acts on [this gene product] [SPIKE; PMID 17525332]
E2f4 (Transcription factor E2F4) regulates transcription of [this gene product] [HTRIdb; PMID 17531812]
Binding partners, no direction known: Vps35 [HINT, HPRD, HuRI, IntAct; PMID 16190980, 24980502, 26496610, 33961781, 35271311, 32296183]

Target: Vps26b
Identifier: Q8C0E2
Protein name: Vacuolar protein sorting-associated protein 26B